Organism: Elaeis guineensis
Source: MapMan bin assignment (PLAZA 5.0)

Component MED4 (1):
p5.00_sc00013_p0190

Component MED7 (1):
p5.00_sc00060_p0131

Component MED9 (2):
p5.00_sc00028_p0070, p5.00_sc00018_p0178

Component MED10 (2):
p5.00_sc00003_p0321, p5.00_sc00015_p0054

Component MED21 (2):
p5.00_sc00009_p0112, p5.00_sc00025_p0081

Component MED31 (1):
p5.00_sc00023_p0176

MapMan bin: RNA biosynthesis > RNA polymerase II-dependent transcription > transcription co-activation > MEDIATOR complex > middle module
Identifier: 15.3.4.4.2
Parent bin: RNA biosynthesis > RNA polymerase II-dependent transcription > transcription co-activation > MEDIATOR complex
Child terms with annotated genes: RNA biosynthesis > RNA polymerase II-dependent transcription > transcription co-activation > MEDIATOR complex > middle module > component MED4 (1); RNA biosynthesis > RNA polymerase II-dependent transcription > transcription co-activation > MEDIATOR complex > middle module > component MED7 (1); RNA biosynthesis > RNA polymerase II-dependent transcription > transcription co-activation > MEDIATOR complex > middle module > component MED9 (2); RNA biosynthesis > RNA polymerase II-dependent transcription > transcription co-activation > MEDIATOR complex > middle module > component MED10 (2); RNA biosynthesis > RNA polymerase II-dependent transcription > transcription co-activation > MEDIATOR complex > middle module > component MED21 (2); RNA biosynthesis > RNA polymerase II-dependent transcription > transcription co-activation > MEDIATOR complex > middle module > component MED31 (1)
